Organism: Alteribacillus bidgolensis. Proteins placed by automatic annotation (unreviewed entries).

Sub-pathway: AMP from IMP
Step 1 of 2: adenylosuccinate synthase (EC 6.3.4.4). Genes: purA (SAMN05216352_10956, A0A1G8LS62)
  IMP + L-aspartate + GTP = N(6)-(1,2-dicarboxyethyl)-AMP + GDP + phosphate + 2 H(+) [RHEA:15753]
Step 2 of 2: adenylosuccinate lyase (EC 4.3.2.2). Genes: SAMN05216352_107148 (A0A1G8KCZ5)
  (2S)-2-[5-amino-1-(5-phospho-beta-D-ribosyl)imidazole-4-carboxamido]succinate = 5-amino-1-(5-phospho-beta-D-ribosyl)imidazole-4-carboxamide + fumarate [RHEA:23920]
  N(6)-(1,2-dicarboxyethyl)-AMP = fumarate + AMP [RHEA:16853]

Pathway: AMP biosynthesis via de novo pathway (purine metabolism) in Alteribacillus bidgolensis.
